Peptidoglycan biosynthesis in Leuconostoc sp. (strain C2)
Subsystem of Path2Models BMID000000141130, a genome-scale metabolic model of Leuconostoc sp. (strain C2). It holds 16 reactions and 25 genes.
The model assigns no subsystems; reactions are grouped by the KEGG pathway of their KEGG reaction, so a group may be only a fragment of its pathway. Arrows are two-way because the pipeline did not curate directions.

reaction | equation | compartment | EC | gene rule | PMID
UDP-N-acetylmuramoyl-L-alanyl-D-glutamyl-meso-2,6-diaminoheptanedioate:D-alanyl-D-alanine ligase(ADP-forming) | H(+) + UDP-N-acetylmuramoyl-L-alanyl-D-glutamyl-6-carboxy-L-lysyl-D-alanyl-D-alanine + ADP + phosphate <=> UDP-N-acetylmuramoyl-L-alanyl-D-gamma-glutamyl-meso-2,6-diaminoheptanedioate(4-) + ATP + D-alanyl-D-alanine | intracellular | 6.3.2.10, 6.3.2.15 | LGMK_06620 or MetaCyc_GHM6_1370_MONOMER | -
D-alanine:D-alanine ligase (ADP-forming) | H(+) + D-alanyl-D-alanine + ADP + phosphate <=> 2 D-alanine zwitterion + ATP | intracellular | 6.3.2.4 | LGMK_07690 or MetaCyc_GHM6_1595_MONOMER | -
UDP-N-acetylmuramoyl-L-alanyl-D-glutamyl-L-lysine:alanyl-D-alanine ligase (ADP-forming) | H(+) + ADP + UDP-N-acetyl-alpha-D-muramoyl-L-alanyl-gamma-D-glutamyl-L-lysyl-D-alanyl-D-alanine + phosphate <=> ATP + D-alanyl-D-alanine + UDP-N-acetylmuramoyl-L-alanyl-D-gamma-glutamyl-L-lysine(3-) | intracellular | 6.3.2.10 | LGMK_06620 | -
UDP-N-acetylmuramoyl-L-alanyl-D-glutamate:L-lysine gamma-ligase (ADP-forming) | H(+) + ADP + UDP-N-acetylmuramoyl-L-alanyl-D-gamma-glutamyl-L-lysine(3-) + phosphate <=> ATP + L-lysinium(1+) + UDP-N-acetylmuramoyl-L-alanyl-D-glutamate(4-) | intracellular | 6.3.2.7 | MetaCyc_GHM6_275_MONOMER | -
UDP-N-acetylmuramoyl-L-alanyl-D-glutamate:(L)-meso-2,6-diaminoheptanedioate gamma-ligase (ADP-forming) | H(+) + UDP-N-acetylmuramoyl-L-alanyl-D-gamma-glutamyl-meso-2,6-diaminoheptanedioate(4-) + ADP + phosphate <=> ATP + meso-2,6-diaminopimelic acid dizwitterion + UDP-N-acetylmuramoyl-L-alanyl-D-glutamate(4-) | intracellular | 6.3.2.13 | LGMK_01360 or LGMK_04965 or MetaCyc_GHM6_276_MONOMER or MetaCyc_GHM6_1001_MONOMER | -
UDP-N-acetylmuramoyl-L-alanine:D-glutamate ligase(ADP-forming) | H(+) + ADP + phosphate + UDP-N-acetylmuramoyl-L-alanyl-D-glutamate(4-) <=> UDP-N-acetylmuramoyl-L-alaninate(3-) + ATP + D-glutamate | intracellular | 6.3.2.9 | LGMK_00605 or MetaCyc_GHM6_123_MONOMER | -
UDP-N-acetylmuramate:L-alanine ligase (ADP-forming) | H(+) + UDP-N-acetylmuramoyl-L-alaninate(3-) + ADP + phosphate <=> ATP + L-alanine zwitterion + UDP-N-acetyl-alpha-D-muramate | intracellular | 6.3.2.8 | LGMK_03130 or MetaCyc_GHM6_629_MONOMER or MetaCyc_GHM6_628_MONOMER | -
UDP-N-acetylmuramate:NADP+ oxidoreductase | H(+) + NADH(2-) + UDP-N-acetyl-3-O-(1-carboxylatovinyl)-alpha-D-glucosamine <=> UDP-N-acetyl-alpha-D-muramate + NAD(+) | intracellular | 1.1.1.158 | LGMK_04065 | -
UDP-N-acetylmuramate:NADP+ oxidoreductase | H(+) + UDP-N-acetyl-3-O-(1-carboxylatovinyl)-alpha-D-glucosamine + NADPH <=> NADP(+) + UDP-N-acetyl-alpha-D-muramate | intracellular | 1.1.1.158 | LGMK_04065 or MetaCyc_GHM6_815_MONOMER | -
undecaprenyl-diphosphate phosphohydrolase | H2O + Undecaprenyl diphosphate <=> H(+) + ditrans,octacis-undecaprenyl phosphate + phosphate | intracellular | 3.6.1.27 | LGMK_05865 or MetaCyc_GHM6_1205_MONOMER | -
UDPMurAc(oyl-L-Ala-D-gamma-Glu-L-Lys-D-Ala-D-Ala):undecaprenyl-phosphate phospho-N-acetylmuramoyl-pentapeptide-transferase | undecaprenyldiphosphonato-N-acetylmuramoyl-L-alanyl-D-gamma-glutamyl-L-lysyl-D-alanyl-D-alanine + UMP(2-) <=> UDP-N-acetyl-alpha-D-muramoyl-L-alanyl-gamma-D-glutamyl-L-lysyl-D-alanyl-D-alanine + ditrans,octacis-undecaprenyl phosphate | intracellular | 2.7.8.13 | LGMK_00600 | -
UDP-N-acetylmuramoyl-L-alanyl-gamma-D-glutamyl-meso-2,6-diaminopimeloyl-D-alanyl-D-alanine:undecaprenyl-phosphate phospho-N-acetylmuramoyl-pentapeptide-transferase | UDP-N-acetylmuramoyl-L-alanyl-D-glutamyl-6-carboxy-L-lysyl-D-alanyl-D-alanine + ditrans,octacis-undecaprenyl phosphate <=> N-acetylmuramoyl-L-alanyl-D-glutamyl-meso-2,6-diaminopimelyl-D-alanyl-D-alanine-diphosphoundecaprenol + UMP(2-) | intracellular | 2.7.8.13 | LGMK_00600 or MetaCyc_GHM6_122_MONOMER | -
UDP-N-acetyl-D-glucosamine:undecaprenyl-diphospho-N-acetylmuramoyl-L-alanyl-gamma-D-glutamyl-meso-2,6-diaminopimeloyl-D-alanyl-D-alanine 4-beta-N-acetylglucosaminlytransferase | H(+) + N-acetylmuramoyl-L-alanyl-D-glutamyl-meso-2,6-diaminopimelyl-D-alanyl-D-alanine-diphosphoundecaprenyl-N-acetylglucosamine + UDP <=> N-acetylmuramoyl-L-alanyl-D-glutamyl-meso-2,6-diaminopimelyl-D-alanyl-D-alanine-diphosphoundecaprenol + UDP-N-acetyl-alpha-D-glucosamine(2-) | intracellular | 2.4.1.227 | LGMK_00610 or MetaCyc_GHM6_124_MONOMER | -
Phosphoenolpyruvate:UDP-N-acetyl-D-glucosamine 1-carboxyvinyl-transferase | UDP-N-acetyl-alpha-D-glucosamine(2-) + phosphoenolpyruvate <=> UDP-N-acetyl-3-O-(1-carboxylatovinyl)-alpha-D-glucosamine + phosphate | intracellular | 2.5.1.7 | LGMK_06635 or MetaCyc_GHM6_1373_MONOMER | -
UDP-N-acetyl-D-glucosamine:N-acetyl-alpha-D-muramyl(oyl-L-Ala-gamma-D-Glu-L-Lys-D-Ala-D-Ala)-diphosphoundecaprenol 4-beta-N-acetylglucosaminlytransferase | H(+) + undecaprenyldiphosphonato-N-acetyl-(N-acetylglucosaminyl)muramoyl-L-alanyl-gamma-D-glutamyl-L-lysyl-D-alanyl-D-alanine + UDP <=> undecaprenyldiphosphonato-N-acetylmuramoyl-L-alanyl-D-gamma-glutamyl-L-lysyl-D-alanyl-D-alanine + UDP-N-acetyl-alpha-D-glucosamine(2-) | intracellular | 2.4.1.227 | LGMK_00610 or MetaCyc_GHM6_124_MONOMER | -
L-alanyl-tRNA:undecaprenyl-diphospho-N-acetylmuramoyl-(N-acetylglucosamine)-L-alanyl-gamma-D-glutamyl-L-lysyl-(L-alanyl)-D-alanyl-D-alanine alanyltransferase | Undecaprenyl-diphospho-N-acetylmuramoyl-(N-acetylglucosamine)-L-alanyl-gamma-D-glutamyl-L-lysyl-(L-alanyl-L-alanyl)-D-alanyl-D-alanine + tRNA(Ala) <=> Undecaprenyl-diphospho-N-acetylmuramoyl-(N-acetylglucosamine)-L-alanyl-gamma-D-glutamyl-L-lysyl-(L-alanyl)-D-alanyl-D-alanine + Ala-tRNA(Ala) | intracellular | 2.3.2.- | LGMK_07570 | -